Riboflavin metabolism in Prevotella fusca JCM 17724 W1435
Subsystem of EMBL GEMs Prevotella fusca JCM 17724 W1435, a genome-scale metabolic model of Prevotella fusca JCM 17724 W1435. It holds 3 reactions and 3 genes.
The model file names no subsystems; reactions are grouped by the subsystem or pathway that their identifiers have in BiGG, VMH, KEGG or MetaCyc, so a group may be only a fragment of its pathway.

1. ACP1 FMN, EC 3.1.3.2
   FMN + H2O => Phosphate + Riboflavin  (cytosol)
   Genes: WP_025078035.1

2. GTP cyclohydrolase II
   GTP + 3 H2O => Formate + 2 H+ + Diphosphate + 2 5 Diamino 6 hydroxy 4 5 phosphoribosylamino pyrimidine  (cytosol)
   Genes: WP_050696065.1

3. Diaminohydroxyphosphoribosylaminopyrimidine deaminase
   H+ + H2O + 2 5 Diamino 6 hydroxy 4 5 phosphoribosylamino pyrimidine => 5-Amino-6-(5'-phosphoribosylamino)uracil + Ammonium  (cytosol)
   Genes: WP_050696196.1